Urea cycle in Saccharomyces cerevisiae x Saccharomyces kudriavzevii VIN7

Class: Nitrogen metabolism. Proteins placed by automatic annotation (unreviewed entries).

Sub-pathway: L-ornithine and urea from L-arginine
Step 1 of 1: arginase (EC 3.5.3.1). Genes: VIN7_4928 (H0GPK4), VIN7_10347 (H0H216)
  L-arginine + H2O = urea + L-ornithine [RHEA:20569]
